Glycerophospholipid metabolism in Sutterella parvirubra YIT 11816
Subsystem of AGORA2 Sutterella parvirubra YIT 11816, a genome-scale metabolic model of Sutterella parvirubra YIT 11816, version 2.01. It holds 130 reactions and 18 genes.

1. 1-tetradecanoyl-sn-glycerol 3-phosphate O-acyltransferase (n-C12:0) (AGPAT120), EC 2.3.1.51
   1-acyl-sn-glycerol 3-phosphate(2-) + Dodecanoyl-ACP (n-C12:0ACP) -> acyl carrier protein + 1,2-didodecanoyl-sn-glycerol 3-phosphate  (cytosol)
   Genes: g.27712.CDS.562 or g.27712.CDS.1116 or g.27712.CDS.1415

2. 2-methylbutanoyl-CoA[acyl-carrier-protein] transferase (2MBCOATA), EC 2.3.1.180
   2-methylbutanoyl-CoA(4-) + acyl carrier protein <-> 2-methylbutanoyl-ACP,2-methylbutyryl-ACP + CoA  (cytosol)
   Genes: g.27712.CDS.1988

3. 14-methyl-hexa-decanoyl-ACP[acyl-carrier-protein] transferase (AIHPDCOATA), EC 2.3.1.180
   14-methyl-hexa-decanoyl-ACP + CoA <-> acyl carrier protein + fa12coa,Anteiso-C17:0 CoA Anteisoheptadecanoyl-CoA  (cytosol)
   Genes: g.27712.CDS.1988

4. 12-methyl-tetra-decanoyl-ACP[acyl-carrier-protein] transferase (AIPDCOATA), EC 2.3.1.180
   12-methyl-tetra-decanoyl-ACP + CoA <-> acyl carrier protein + fa4coa,Anteiso-C15:0 CoA Anteisopentadecanoyl-CoA  (cytosol)
   Genes: g.27712.CDS.1988

5. 2-methylpropionyl-CoA[acyl-carrier-protein] transferase (IBCOATA), EC 2.3.1.180
   acyl carrier protein + isobutyryl-CoA(4-) <-> 2-methylpropionyl-ACP,isobutyryl-ACP + CoA  (cytosol)
   Genes: g.27712.CDS.1988

6. 14-methyl-pentadecanoyl-ACP[acyl-carrier-protein] transferase (IHDCOATA), EC 2.3.1.180
   14-methyl-pentadecanoyl-ACP + CoA <-> acyl carrier protein + fa6coa,Iso-C16:0 CoA Isohexadecanoyl-CoA  (cytosol)
   Genes: g.27712.CDS.1988

7. 15-methyl-hexa-decanoyl-ACP[acyl-carrier-protein] transferase (IHPDCOATA), EC 2.3.1.180
   15-methyl-hexa-decanoyl-ACP + CoA <-> acyl carrier protein + fa11coa, Iso-C17:0 CoA Isoheptadecanoyl-CoA  (cytosol)
   Genes: g.27712.CDS.1988

8. 13-methyl-tetra-decanoyl-ACP[acyl-carrier-protein] transferase (IPDCOATA), EC 2.3.1.180
   13-methyl-tetra-decanoyl-ACP + CoA <-> acyl carrier protein + fa3coa,Iso-C15:0 CoA Isopentadecanoyl-CoA  (cytosol)
   Genes: g.27712.CDS.1988

9. 12-methyl-tridecanoyl-ACP[acyl-carrier-protein] transferase (ITDCOATA), EC 2.3.1.180
   12-methyl-tridecanoyl-ACP + CoA <-> acyl carrier protein + fa1coa,Iso-C14:0 CoA Isotetradecanoyl-CoA  (cytosol)
   Genes: g.27712.CDS.1988

10. 3-methylbutanoyl-CoA[acyl-carrier-protein] transferase (IVCOATA), EC 2.3.1.180
   acyl carrier protein + Isovaleryl-CoA <-> 3-methylbutanoyl-ACP,isovaleryl-ACP + CoA  (cytosol)
   Genes: g.27712.CDS.1988

11. hexadecanoyl-ACP[acyl-carrier-protein] transferase (PMTCOATA), EC 2.3.1.180
   CoA + Palmitoyl-ACP (n-C16:0ACP) <-> acyl carrier protein + Palmitoyl-CoA (n-C16:0CoA)  (cytosol)
   Genes: g.27712.CDS.1988

12. stearyl-ACP[acyl-carrier-protein] transferase (STCOATA), EC 2.3.1.180
   CoA + Octadecanoyl-ACP (n-C18:0ACP) <-> acyl carrier protein + Stearoyl-CoA (n-C18:0CoA)  (cytosol)
   Genes: g.27712.CDS.1988

13. tetradecanoyl-ACP[acyl-carrier-protein] transferase (TDCOATA), EC 2.3.1.180
   CoA + Myristoyl-ACP (n-C14:0ACP) <-> acyl carrier protein + Tetradecanoyl-CoA (n-C14:0CoA)  (cytosol)
   Genes: g.27712.CDS.1988

14. myristoyl-1-acylglycerol-3-phosphate O-acyltransferase (ACOAAGPAT140), EC 2.3.1.51
   1-tetradecanoyl-sn-glycerol 3-phosphate + Tetradecanoyl-CoA (n-C14:0CoA) -> CoA + 1,2-ditetradecanoyl-sn-glycerol 3-phosphate  (cytosol)
   Genes: g.27712.CDS.562 or g.27712.CDS.1116 or g.27712.CDS.1415

15. CDP-diacylglycerol synthetase (n-C14:0) (DASYN140), EC 2.7.7.41
   CTP + H+ + 1,2-ditetradecanoyl-sn-glycerol 3-phosphate -> CDP-1,2-ditetradecanoylglycerol + Diphosphate  (cytosol)
   Genes: g.27712.CDS.433 or g.27712.CDS.1613

16. Phosphatidylglycerol synthase (n-C14:0) (PGSA140), EC 2.7.8.5
   CDP-1,2-ditetradecanoylglycerol + Glycerol 3-phosphate -> CMP + H+ + Phosphatidylglycerophosphate (ditetradecanoyl, n-C14:0)  (cytosol)
   Genes: g.27712.CDS.451

17. phosphatidylglycerol phosphate phosphatase (n-C14:0) (PGPP140), EC 3.1.3.27
   H2O + Phosphatidylglycerophosphate (ditetradecanoyl, n-C14:0) -> Phosphatidylglycerol (ditetradecanoyl, n-C14:0) + phosphate  (cytosol)
   Genes: g.27712.CDS.1438

18. myristoyl-cardiolipin synthase (CLPNS140), EC 2.7.8.-
   2 Phosphatidylglycerol (ditetradecanoyl, n-C14:0) <-> cardiolipin (tetratetradecanoyl, n-C14:0) + Glycerol  (cytosol)
   Genes: g.27712.CDS.771

19. palmitoyl-cardiolipin synthase (CLPNS160), EC 2.7.8.-
   2 Phosphatidylglycerol (dihexadecanoyl, n-C16:0) <-> cardiolipin (tetrahexadecanoyl, n-C16:0) + Glycerol  (cytosol)
   Genes: g.27712.CDS.771

20. stearoyl-cardiolipin synthase (CLPNS180), EC 2.7.8.-
   2 Phosphatidylglycerol (dioctadecanoyl, n-C18:0) <-> cardiolipin (tetraoctadecanoyl, n-C18:0) + Glycerol  (cytosol)
   Genes: g.27712.CDS.771

21. anteisopentadecanoyl-cardiolipin synthase (CLPNSAI15), EC 2.7.8.-
   2 Phosphatidylglycerol (12-methyl-tetradecanoyl, anteiso-C15) <-> cardiolipin (12-methyl-tetradecanoyl, anteiso-C15) + Glycerol  (cytosol)
   Genes: g.27712.CDS.771

22. anteisoheptadecanoyl-cardiolipin synthase (CLPNSAI17), EC 2.7.8.-
   2 Phosphatidylglycerol (14-methyl-hexadecanoyl, anteiso-C17) <-> cardiolipin (14-methyl-hexadecanoyl, anteiso-C17) + Glycerol  (cytosol)
   Genes: g.27712.CDS.771

23. isotetradecanoyl-cardiolipin synthase (CLPNSI14), EC 2.7.8.-
   2 Phosphatidylglycerol (12-methyltridecanoyl, iso-C14) <-> cardiolipin (12-methyl-tridecanoyl, iso-C14) + Glycerol  (cytosol)
   Genes: g.27712.CDS.771

24. isopentadecanoyl-cardiolipin synthase (CLPNSI15), EC 2.7.8.-
   2 Phosphatidylglycerol (13-methyltetradecanoyl, iso-C15) <-> cardiolipin (13-methyl-tetradecanoyl, iso-C15) + Glycerol  (cytosol)
   Genes: g.27712.CDS.771

25. isohexadecanoyl-cardiolipin synthase (CLPNSI16), EC 2.7.8.-
   2 Phosphatidylglycerol (14-methylpentadecanoyl, iso-C16) <-> cardiolipin (14-methyl-pentadecanoyl, iso-C16) + Glycerol  (cytosol)
   Genes: g.27712.CDS.771

26. isoheptadecanoyl-cardiolipin synthase (CLPNSI17), EC 2.7.8.-
   2 Phosphatidylglycerol (15-methyl-hexadecanoyl, iso-C17) <-> cardiolipin (15-methyl-hexadecanoyl, iso-C17) + Glycerol  (cytosol)
   Genes: g.27712.CDS.771

27. Glycerol dehydrogenase (GLYCDx), EC 1.1.1.6
   Glycerol + NAD+ -> glycerone + H+ + NADH  (cytosol)
   Genes: g.27712.CDS.1709 or g.27712.CDS.1709

28. dihydroxyacetone kinase (DHAK), EC 2.7.1.29
   ATP + glycerone -> ADP + Dihydroxyacetone phosphate + H+  (cytosol)
   Genes: g.27712.CDS.1009

29. Glycerol Kinase (GLYK), EC 2.7.1.30
   ATP + Glycerol -> ADP + Glycerol 3-phosphate + H+  (cytosol)
   Genes: g.27712.CDS.1617

30. glycerol-3-phosphate acyltransferase (C18:0) (G3PAT180), EC 2.3.1.15
   Glycerol 3-phosphate + Octadecanoyl-ACP (n-C18:0ACP) -> 1-octadecanoyl-sn-glycerol 3-phosphate + acyl carrier protein  (cytosol)

31. stearoyl-1-acylglycerol-3-phosphate O-acyltransferase (ACOAAGPAT180), EC 2.3.1.51
   1-octadecanoyl-sn-glycerol 3-phosphate + Stearoyl-CoA (n-C18:0CoA) -> CoA + 1,2-dioctadecanoyl-sn-glycerol 3-phosphate  (cytosol)
   Genes: g.27712.CDS.1116 or g.27712.CDS.1415 or g.27712.CDS.562

32. CDP-diacylglycerol synthetase (n-C18:0) (DASYN180), EC 2.7.7.41
   CTP + H+ + 1,2-dioctadecanoyl-sn-glycerol 3-phosphate -> CDP-1,2-dioctadecanoylglycerol + Diphosphate  (cytosol)
   Genes: g.27712.CDS.433 or g.27712.CDS.1613

33. Phosphatidylglycerol synthase (n-C18:0) (PGSA180), EC 2.7.8.5
   CDP-1,2-dioctadecanoylglycerol + Glycerol 3-phosphate -> CMP + H+ + Phosphatidylglycerophosphate (dioctadecanoyl, n-C18:0)  (cytosol)
   Genes: g.27712.CDS.451

34. phosphatidylglycerol phosphate phosphatase (n-C18:0) (PGPP180), EC 3.1.3.27
   H2O + Phosphatidylglycerophosphate (dioctadecanoyl, n-C18:0) -> Phosphatidylglycerol (dioctadecanoyl, n-C18:0) + phosphate  (cytosol)
   Genes: g.27712.CDS.1438

35. Phosphatidylserine syntase (n-C18:0) (PSSA180), EC 2.7.8.8
   CDP-1,2-dioctadecanoylglycerol + L-serine -> CMP + H+ + phosphatidylserine (dioctadecanoyl, n-C18:0)  (cytosol)
   Genes: g.27712.CDS.256

36. Phosphatidylserine decarboxylase (n-C18:0) (PSD180), EC 4.1.1.65
   H+ + phosphatidylserine (dioctadecanoyl, n-C18:0) -> CO2 + phosphatidylethanolamine (dioctadecanoyl, n-C18:0)  (cytosol)
   Genes: g.27712.CDS.147

37. 1-octadecanoyl-sn-glycerol 3-phosphate O-acyltransferase (n-C18:0) (AGPAT180), EC 2.3.1.51
   1-octadecanoyl-sn-glycerol 3-phosphate + Octadecanoyl-ACP (n-C18:0ACP) -> acyl carrier protein + 1,2-dioctadecanoyl-sn-glycerol 3-phosphate  (cytosol)
   Genes: g.27712.CDS.1415 or g.27712.CDS.1116 or g.27712.CDS.562

38. anteisoheptadecanoyl-glycerol-3-phosphate O-acyltransferase (G3PATAI17), EC 2.3.1.15
   fa12coa,Anteiso-C17:0 CoA Anteisoheptadecanoyl-CoA + Glycerol 3-phosphate -> 1-anteisoheptadecanoyl-sn-glycerol 3-phosphate (14-methyl-hexadecanoyl, anteiso-C17) + CoA  (cytosol)

39. anteisoheptadecanoyl-1-acylglycerol-3-phosphate O-acyltransferase (ACOAAGPATAI17), EC 2.3.1.51
   1-anteisoheptadecanoyl-sn-glycerol 3-phosphate (14-methyl-hexadecanoyl, anteiso-C17) + fa12coa,Anteiso-C17:0 CoA Anteisoheptadecanoyl-CoA -> CoA + 1,2-dianteisoheptadecanoyl-sn-glycerol 3-phosphate (14-methyl-hexadecanoyl, anteiso-C17)  (cytosol)
   Genes: g.27712.CDS.562 or g.27712.CDS.1116 or g.27712.CDS.1415

40. anteisoheptadecanoyl-phosphatidate cytidylyltransferase (DASYNAI17), EC 2.7.7.41
   CTP + H+ + 1,2-dianteisoheptadecanoyl-sn-glycerol 3-phosphate (14-methyl-hexadecanoyl, anteiso-C17) -> CDP-1,2-dianteisoheptadecanoylglycerol (14-methyl-hexadecanoyl, anteiso-C17) + Diphosphate  (cytosol)
   Genes: g.27712.CDS.1613 or g.27712.CDS.433

41. anteisoheptadecanoyl-CDPdiacylglycerolsn-glycerol-3-phosphate 3-phosphatidyltransferase (PGSAAI17), EC 2.7.8.5
   CDP-1,2-dianteisoheptadecanoylglycerol (14-methyl-hexadecanoyl, anteiso-C17) + Glycerol 3-phosphate -> CMP + H+ + Phosphatidylglycerophosphate (14-methyl-hexadecanoyl, anteiso-C17)  (cytosol)
   Genes: g.27712.CDS.451

42. anteisoheptadecanoyl-Phosphatidylglycerophosphate phosphohydrolase (PGPPAI17), EC 3.1.3.27
   H2O + Phosphatidylglycerophosphate (14-methyl-hexadecanoyl, anteiso-C17) -> Phosphatidylglycerol (14-methyl-hexadecanoyl, anteiso-C17) + phosphate  (cytosol)
   Genes: g.27712.CDS.1438

43. anteisoheptadecanoyl-CDPdiacylglycerol-serine O-phosphatidyltransferase (PSSAAI17), EC 2.7.8.8
   CDP-1,2-dianteisoheptadecanoylglycerol (14-methyl-hexadecanoyl, anteiso-C17) + L-serine -> CMP + H+ + Phosphatidylserine (14-methyl-hexadecanoyl, anteiso-C17)  (cytosol)
   Genes: g.27712.CDS.256

44. anteisoheptadecanoyl-phosphatidylserine decarboxylase (PSDAI17), EC 4.1.1.65
   H+ + Phosphatidylserine (14-methyl-hexadecanoyl, anteiso-C17) -> CO2 + Phosphatidylethanolamine (14-methyl-hexadecanoyl, anteiso-C17)  (cytosol)
   Genes: g.27712.CDS.147

45. isoheptadecanoyl-glycerol-3-phosphate O-acyltransferase (G3PATI17), EC 2.3.1.15
   Glycerol 3-phosphate + fa11coa, Iso-C17:0 CoA Isoheptadecanoyl-CoA -> 1-isoheptadecanoyl-sn-glycerol 3-phosphate (15-methyl-hexadecanoyl, iso-C17) + CoA  (cytosol)

46. isoheptadecanoyl-1-acylglycerol-3-phosphate O-acyltransferase (ACOAAGPATI17), EC 2.3.1.51
   1-isoheptadecanoyl-sn-glycerol 3-phosphate (15-methyl-hexadecanoyl, iso-C17) + fa11coa, Iso-C17:0 CoA Isoheptadecanoyl-CoA -> CoA + 1,2-diisoheptadecanoyl-sn-glycerol 3-phosphate (15-methyl-hexadecanoyl, iso-C17)  (cytosol)
   Genes: g.27712.CDS.562 or g.27712.CDS.1116 or g.27712.CDS.1415

47. isoheptadecanoyl-phosphatidate cytidylyltransferase (DASYNI17), EC 2.7.7.41
   CTP + H+ + 1,2-diisoheptadecanoyl-sn-glycerol 3-phosphate (15-methyl-hexadecanoyl, iso-C17) -> CDP-1,2-diisoheptadecanoylglycerol (15-methyl-hexadecanoyl, iso-C17) + Diphosphate  (cytosol)
   Genes: g.27712.CDS.433 or g.27712.CDS.1613

48. isoheptadecanoyl-CDPdiacylglycerolsn-glycerol-3-phosphate 3-phosphatidyltransferase (PGSAI17), EC 2.7.8.5
   CDP-1,2-diisoheptadecanoylglycerol (15-methyl-hexadecanoyl, iso-C17) + Glycerol 3-phosphate -> CMP + H+ + Phosphatidylglycerophosphate (15-methyl-hexadecanoyl, iso-C17)  (cytosol)
   Genes: g.27712.CDS.451

49. isoheptadecanoyl-Phosphatidylglycerophosphate phosphohydrolase (PGPPI17), EC 3.1.3.27
   H2O + Phosphatidylglycerophosphate (15-methyl-hexadecanoyl, iso-C17) -> Phosphatidylglycerol (15-methyl-hexadecanoyl, iso-C17) + phosphate  (cytosol)
   Genes: g.27712.CDS.1438

50. isoheptadecanoyl-CDPdiacylglycerol-serine O-phosphatidyltransferase (PSSAI17), EC 2.7.8.8
   CDP-1,2-diisoheptadecanoylglycerol (15-methyl-hexadecanoyl, iso-C17) + L-serine -> CMP + H+ + Phosphatidylserine (15-methyl-hexadecanoyl, iso-C17)  (cytosol)
   Genes: g.27712.CDS.256

51. isoheptadecanoyl-phosphatidylserine decarboxylase (PSDI17), EC 4.1.1.65
   H+ + Phosphatidylserine (15-methyl-hexadecanoyl, iso-C17) -> CO2 + Phosphatidylethanolamine (15-methyl-hexadecanoyl, iso-C17)  (cytosol)
   Genes: g.27712.CDS.147

52. glycerol-3-phosphate dehydrogenase (ubiquinone-8) (G3PD5), EC 1.1.99.5
   Glycerol 3-phosphate + Ubiquinone-8 -> Dihydroxyacetone phosphate + Ubiquinol-8  (cytosol)
   Genes: g.27712.CDS.1885

53. glycerol-3-phosphate dehydrogenase (menaquinone-8) (G3PD6), EC 1.1.99.5
   Glycerol 3-phosphate + Menaquinone 8 -> Dihydroxyacetone phosphate + Menaquinol 8  (cytosol)
   Genes: g.27712.CDS.1885

54. glycerol-3-phosphate dehydrogenase (demethylmenaquinone-8) (G3PD7), EC 1.1.99.5
   2-Demethylmenaquinone 8 + Glycerol 3-phosphate -> 2-Demethylmenaquinol 8 + Dihydroxyacetone phosphate  (cytosol)
   Genes: g.27712.CDS.1885

55. glycerol 3 phosphate dehydrogenase FAD (G3PD8), EC 1.1.5.3
   FAD + Glycerol 3-phosphate -> Dihydroxyacetone phosphate + FADH2  (cytosol)
   Genes: g.27712.CDS.1885

56. Phosphatidylglycerol synthase (n-C12:0) (PGSA120), EC 2.7.8.5
   CDP-1,2-didodecanoylglycerol + Glycerol 3-phosphate -> CMP + H+ + Phosphatidylglycerophosphate (didodecanoyl, n-C12:0)  (cytosol)
   Genes: g.27712.CDS.451

57. phosphatidylglycerol phosphate phosphatase (n-C14:0) (PGPP120), EC 3.1.3.27
   H2O + Phosphatidylglycerophosphate (didodecanoyl, n-C12:0) -> Phosphatidylglycerol (didodecanoyl, n-C12:0) + phosphate  (cytosol)
   Genes: g.27712.CDS.1438

58. Phosphatidylglycerol synthase (n-C14:1) (PGSA141), EC 2.7.8.5
   CDP-1,2-ditetradec-7-enoylglycerol + Glycerol 3-phosphate -> CMP + H+ + Phosphatidylglycerophosphate (ditetradec-7-enoyl, n-C14:1)  (cytosol)
   Genes: g.27712.CDS.451

59. phosphatidylglycerol phosphate phosphatase (n-C14:1) (PGPP141), EC 3.1.3.27
   H2O + Phosphatidylglycerophosphate (ditetradec-7-enoyl, n-C14:1) -> Phosphatidylglycerol (ditetradec-7-enoyl, n-C14:1) + phosphate  (cytosol)
   Genes: g.27712.CDS.1438

60. Phosphatidylglycerol synthase (n-C16:0) (PGSA160), EC 2.7.8.5
   CDP-1,2-dihexadecanoylglycerol + Glycerol 3-phosphate -> CMP + H+ + Phosphatidylglycerophosphate (dihexadecanoyl, n-C16:0)  (cytosol)
   Genes: g.27712.CDS.451

61. phosphatidylglycerol phosphate phosphatase (n-C16:0) (PGPP160), EC 3.1.3.27
   H2O + Phosphatidylglycerophosphate (dihexadecanoyl, n-C16:0) -> Phosphatidylglycerol (dihexadecanoyl, n-C16:0) + phosphate  (cytosol)
   Genes: g.27712.CDS.1438

62. Phosphatidylglycerol synthase (n-C16:1) (PGSA161), EC 2.7.8.5
   CDP-1,2-dihexadec-9-enoylglycerol + Glycerol 3-phosphate -> CMP + H+ + Phosphatidylglycerophosphate (dihexadec-9-enoyl, n-C16:1)  (cytosol)
   Genes: g.27712.CDS.451

63. phosphatidylglycerol phosphate phosphatase (n-C16:1) (PGPP161), EC 3.1.3.27
   H2O + Phosphatidylglycerophosphate (dihexadec-9-enoyl, n-C16:1) -> Phosphatidylglycerol (dihexadec-9-enoyl, n-C16:1) + phosphate  (cytosol)
   Genes: g.27712.CDS.1438

64. Phosphatidylglycerol synthase (n-C18:1) (PGSA181), EC 2.7.8.5
   CDP-1,2-dioctadec-11-enoylglycerol + Glycerol 3-phosphate -> CMP + H+ + Phosphatidylglycerophosphate (dioctadec-11-enoyl, n-C18:1)  (cytosol)
   Genes: g.27712.CDS.451

65. phosphatidylglycerol phosphate phosphatase (n-C18:1) (PGPP181), EC 3.1.3.27
   H2O + Phosphatidylglycerophosphate (dioctadec-11-enoyl, n-C18:1) -> Phosphatidylglycerol (dioctadec-11-enoyl, n-C18:1) + phosphate  (cytosol)
   Genes: g.27712.CDS.1438

66. anteisopentadecanoyl-CDPdiacylglycerolsn-glycerol-3-phosphate 3-phosphatidyltransferase (PGSAAI15), EC 2.7.8.5
   CDP-1,2-dianteisopentadecanoylglycerol (12-methyl-tetradecanoyl, anteiso-C15) + Glycerol 3-phosphate -> CMP + H+ + Phosphatidylglycerophosphate (12-methyl-tetradecanoyl, anteiso-C15)  (cytosol)
   Genes: g.27712.CDS.451

67. anteisopentadecanoyl-Phosphatidylglycerophosphate phosphohydrolase (PGPPAI15), EC 3.1.3.27
   H2O + Phosphatidylglycerophosphate (12-methyl-tetradecanoyl, anteiso-C15) -> Phosphatidylglycerol (12-methyl-tetradecanoyl, anteiso-C15) + phosphate  (cytosol)
   Genes: g.27712.CDS.1438

68. isotetradecanoyl-CDPdiacylglycerolsn-glycerol-3-phosphate 3-phosphatidyltransferase (PGSAI14), EC 2.7.8.5
   CDP-1,2-diisotetradecanoylglycerol (12-methyl-tridecanoyl, iso-C14) + Glycerol 3-phosphate -> CMP + H+ + Phosphatidylglycerophosphate (12-methyltridecanoyl, iso-C14)  (cytosol)
   Genes: g.27712.CDS.451

69. isotetradecanoyl-Phosphatidylglycerophosphate phosphohydrolase (PGPPI14), EC 3.1.3.27
   H2O + Phosphatidylglycerophosphate (12-methyltridecanoyl, iso-C14) -> Phosphatidylglycerol (12-methyltridecanoyl, iso-C14) + phosphate  (cytosol)
   Genes: g.27712.CDS.1438

70. isopentadecanoyl-CDPdiacylglycerolsn-glycerol-3-phosphate 3-phosphatidyltransferase (PGSAI15), EC 2.7.8.5
   CDP-1,2-diisopentadecanoylglycerol (13-methyl-tetradecanoyl, iso-C15) + Glycerol 3-phosphate -> CMP + H+ + Phosphatidylglycerophosphate (13-methyltetradecanoyl, iso-C15)  (cytosol)
   Genes: g.27712.CDS.451

71. isopentadecanoyl-Phosphatidylglycerophosphate phosphohydrolase (PGPPI15), EC 3.1.3.27
   H2O + Phosphatidylglycerophosphate (13-methyltetradecanoyl, iso-C15) -> Phosphatidylglycerol (13-methyltetradecanoyl, iso-C15) + phosphate  (cytosol)
   Genes: g.27712.CDS.1438

72. isohexadecanoyl-CDPdiacylglycerolsn-glycerol-3-phosphate 3-phosphatidyltransferase (PGSAI16), EC 2.7.8.5
   CDP-1,2-diisohexadecanoylglycerol (14-methyl-pentadecanoyl, iso-C16) + Glycerol 3-phosphate -> CMP + H+ + Phosphatidylglycerophosphate (14-methylpentadecanoyl, iso-C16)  (cytosol)
   Genes: g.27712.CDS.451

73. isohexadecanoyl-Phosphatidylglycerophosphate phosphohydrolase (PGPPI16), EC 3.1.3.27
   H2O + Phosphatidylglycerophosphate (14-methylpentadecanoyl, iso-C16) -> Phosphatidylglycerol (14-methylpentadecanoyl, iso-C16) + phosphate  (cytosol)
   Genes: g.27712.CDS.1438

74. Phosphatidylserine syntase (n-C14:0) (PSSA140), EC 2.7.8.8
   CDP-1,2-ditetradecanoylglycerol + L-serine -> CMP + H+ + phosphatidylserine (ditetradecanoyl, n-C14:0)  (cytosol)
   Genes: g.27712.CDS.256

75. Phosphatidylserine decarboxylase (n-C14:0) (PSD140), EC 4.1.1.65
   H+ + phosphatidylserine (ditetradecanoyl, n-C14:0) -> CO2 + phosphatidylethanolamine (ditetradecanoyl, n-C14:0)  (cytosol)
   Genes: g.27712.CDS.147

76. palmitoyl-1-acylglycerol-3-phosphate O-acyltransferase (ACOAAGPAT160), EC 2.3.1.51
   1-hexadecanoyl-sn-glycerol 3-phosphate + Palmitoyl-CoA (n-C16:0CoA) -> CoA + 1,2-dihexadecanoyl-sn-glycerol 3-phosphate  (cytosol)
   Genes: g.27712.CDS.1415 or g.27712.CDS.1116 or g.27712.CDS.562

77. CDP-diacylglycerol synthetase (n-C16:0) (DASYN160), EC 2.7.7.41
   CTP + H+ + 1,2-dihexadecanoyl-sn-glycerol 3-phosphate -> CDP-1,2-dihexadecanoylglycerol + Diphosphate  (cytosol)
   Genes: g.27712.CDS.1613 or g.27712.CDS.433

78. Phosphatidylserine syntase (n-C16:0) (PSSA160), EC 2.7.8.8
   CDP-1,2-dihexadecanoylglycerol + L-serine -> CMP + H+ + phosphatidylserine (dihexadecanoyl, n-C16:0)  (cytosol)
   Genes: g.27712.CDS.256

79. Phosphatidylserine decarboxylase (n-C16:0) (PSD160), EC 4.1.1.65
   H+ + phosphatidylserine (dihexadecanoyl, n-C16:0) -> CO2 + phosphatidylethanolamine (dihexadecanoyl, n-C16:0)  (cytosol)
   Genes: g.27712.CDS.147

80. isotetradecanoyl-1-acylglycerol-3-phosphate O-acyltransferase (ACOAAGPATI14), EC 2.3.1.51
   1-isotetradecanoyl-sn-glycerol 3-phosphate (12-methyl-tridecanoyl, iso-C14) + fa1coa,Iso-C14:0 CoA Isotetradecanoyl-CoA -> CoA + H+ + 1,2-diisotetradecanoyl-sn-glycerol 3-phosphate (12-methyl-tridecanoyl, iso-C14)  (cytosol)
   Genes: g.27712.CDS.562 or g.27712.CDS.1116 or g.27712.CDS.1415

81. isotetradecanoyl-phosphatidate cytidylyltransferase (DASYNI14), EC 2.7.7.41
   CTP + H+ + 1,2-diisotetradecanoyl-sn-glycerol 3-phosphate (12-methyl-tridecanoyl, iso-C14) -> CDP-1,2-diisotetradecanoylglycerol (12-methyl-tridecanoyl, iso-C14) + Diphosphate  (cytosol)
   Genes: g.27712.CDS.433 or g.27712.CDS.1613

82. isotetradecanoyl-CDPdiacylglycerol-serine O-phosphatidyltransferase (PSSAI14), EC 2.7.8.8
   CDP-1,2-diisotetradecanoylglycerol (12-methyl-tridecanoyl, iso-C14) + L-serine -> CMP + H+ + Phosphatidylserine (12-methyl-tridecanoyl, iso-C14)  (cytosol)
   Genes: g.27712.CDS.256

83. isotetradecanoyl-phosphatidylserine decarboxylase (PSDI14), EC 4.1.1.65
   H+ + Phosphatidylserine (12-methyl-tridecanoyl, iso-C14) -> CO2 + Phosphatidylethanolamine (12-methyl-tridecanoyl, iso-C14)  (cytosol)
   Genes: g.27712.CDS.147

84. isopentadecanoyl-1-acylglycerol-3-phosphate O-acyltransferase (ACOAAGPATI15), EC 2.3.1.51
   1-isopentadecanoyl-sn-glycerol 3-phosphate (13-methyl-tetradecanoyl, iso-C15) + fa3coa,Iso-C15:0 CoA Isopentadecanoyl-CoA -> CoA + H+ + 1,2-diisopentadecanoyl-sn-glycerol 3-phosphate (13-methyl-tetradecanoyl, iso-C15)  (cytosol)
   Genes: g.27712.CDS.1116 or g.27712.CDS.1415 or g.27712.CDS.562

85. isopentadecanoyl-phosphatidate cytidylyltransferase (DASYNI15), EC 2.7.7.41
   CTP + H+ + 1,2-diisopentadecanoyl-sn-glycerol 3-phosphate (13-methyl-tetradecanoyl, iso-C15) -> CDP-1,2-diisopentadecanoylglycerol (13-methyl-tetradecanoyl, iso-C15) + Diphosphate  (cytosol)
   Genes: g.27712.CDS.433 or g.27712.CDS.1613

86. isopentadecanoyl-CDPdiacylglycerol-serine O-phosphatidyltransferase (PSSAI15), EC 2.7.8.8
   CDP-1,2-diisopentadecanoylglycerol (13-methyl-tetradecanoyl, iso-C15) + L-serine -> CMP + H+ + Phosphatidylserine (13-methyl-tetradecanoyl, iso-C15)  (cytosol)
   Genes: g.27712.CDS.256

87. isopentadecanoyl-phosphatidylserine decarboxylase (PSDI15), EC 4.1.1.65
   H+ + Phosphatidylserine (13-methyl-tetradecanoyl, iso-C15) -> CO2 + Phosphatidylethanolamine (13-methyl-tetradecanoyl, iso-C15)  (cytosol)
   Genes: g.27712.CDS.147

88. isohexadecanoyl-1-acylglycerol-3-phosphate O-acyltransferase (ACOAAGPATI16), EC 2.3.1.51
   1-isohexadecanoyl-sn-glycerol 3-phosphate (14-methyl-pentadecanoyl, iso-C16) + fa6coa,Iso-C16:0 CoA Isohexadecanoyl-CoA -> CoA + H+ + 1,2-diisohexadecanoyl-sn-glycerol 3-phosphate (14-methyl-pentadecanoyl, iso-C16)  (cytosol)
   Genes: g.27712.CDS.562 or g.27712.CDS.1116 or g.27712.CDS.1415

89. isohexadecanoyl-phosphatidate cytidylyltransferase (DASYNI16), EC 2.7.7.41
   CTP + H+ + 1,2-diisohexadecanoyl-sn-glycerol 3-phosphate (14-methyl-pentadecanoyl, iso-C16) -> CDP-1,2-diisohexadecanoylglycerol (14-methyl-pentadecanoyl, iso-C16) + Diphosphate  (cytosol)
   Genes: g.27712.CDS.433 or g.27712.CDS.1613

90. isohexadecanoyl-CDPdiacylglycerol-serine O-phosphatidyltransferase (PSSAI16), EC 2.7.8.8
   CDP-1,2-diisohexadecanoylglycerol (14-methyl-pentadecanoyl, iso-C16) + L-serine -> CMP + H+ + Phosphatidylserine (14-methyl-pentadecanoyl, iso-C16)  (cytosol)
   Genes: g.27712.CDS.256

91. isohexadecanoyl-phosphatidylserine decarboxylase (PSDI16), EC 4.1.1.65
   H+ + Phosphatidylserine (14-methyl-pentadecanoyl, iso-C16) -> CO2 + Phosphatidylethanolamine (14-methyl-pentadecanoyl, iso-C16)  (cytosol)
   Genes: g.27712.CDS.147

92. anteisopentadecanoyl-1-acylglycerol-3-phosphate O-acyltransferase (ACOAAGPATAI15), EC 2.3.1.51
   1-anteisopentadecanoyl-sn-glycerol 3-phosphate (12-methyl-tetradecanoyl, anteiso-C15) + fa4coa,Anteiso-C15:0 CoA Anteisopentadecanoyl-CoA -> CoA + H+ + 1,2-dianteisopentadecanoyl-sn-glycerol 3-phosphate (12-methyl-tetradecanoyl, anteiso-C15)  (cytosol)
   Genes: g.27712.CDS.1415 or g.27712.CDS.1116 or g.27712.CDS.562

93. anteisopentadecanoyl-phosphatidate cytidylyltransferase (DASYNAI15), EC 2.7.7.41
   CTP + H+ + 1,2-dianteisopentadecanoyl-sn-glycerol 3-phosphate (12-methyl-tetradecanoyl, anteiso-C15) -> CDP-1,2-dianteisopentadecanoylglycerol (12-methyl-tetradecanoyl, anteiso-C15) + Diphosphate  (cytosol)
   Genes: g.27712.CDS.433 or g.27712.CDS.1613

94. anteisopentadecanoyl-CDPdiacylglycerol-serine O-phosphatidyltransferase (PSSAAI15), EC 2.7.8.8
   CDP-1,2-dianteisopentadecanoylglycerol (12-methyl-tetradecanoyl, anteiso-C15) + L-serine -> CMP + H+ + Phosphatidylserine (12-methyl-tetradecanoyl, anteiso-C15)  (cytosol)
   Genes: g.27712.CDS.256

95. anteisopentadecanoyl-phosphatidylserine decarboxylase (PSDAI15), EC 4.1.1.65
   H+ + Phosphatidylserine (12-methyl-tetradecanoyl, anteiso-C15) -> CO2 + Phosphatidylethanolamine (12-methyl-tetradecanoyl, anteiso-C15)  (cytosol)
   Genes: g.27712.CDS.147

96. CDP-diacylglycerol synthetase (n-C12:0) (DASYN120), EC 2.7.7.41
   CTP + H+ + 1,2-didodecanoyl-sn-glycerol 3-phosphate -> CDP-1,2-didodecanoylglycerol + Diphosphate  (cytosol)
   Genes: g.27712.CDS.1613 or g.27712.CDS.433

97. Phosphatidylserine syntase (n-C12:0) (PSSA120), EC 2.7.8.8
   CDP-1,2-didodecanoylglycerol + L-serine -> CMP + H+ + phosphatidylserine (didodecanoyl, n-C12:0)  (cytosol)
   Genes: g.27712.CDS.256

98. Phosphatidylserine decarboxylase (n-C12:0) (PSD120), EC 4.1.1.65
   H+ + phosphatidylserine (didodecanoyl, n-C12:0) -> CO2 + phosphatidylethanolamine (didodecanoyl, n-C12:0)  (cytosol)
   Genes: g.27712.CDS.147

99. 1-tetradecanoyl-sn-glycerol 3-phosphate O-acyltransferase (n-C14:0) (AGPAT140), EC 2.3.1.51
   1-tetradecanoyl-sn-glycerol 3-phosphate + Myristoyl-ACP (n-C14:0ACP) -> acyl carrier protein + 1,2-ditetradecanoyl-sn-glycerol 3-phosphate  (cytosol)
   Genes: g.27712.CDS.562 or g.27712.CDS.1415 or g.27712.CDS.1116

100. 1-tetradec-7-enoyl-sn-glycerol 3-phosphate O-acyltransferase (n-C14:1) (AGPAT141), EC 2.3.1.51
   1-tetradec-7-enoyl-sn-glycerol 3-phosphate + cis-tetradec-7-enoyl-[acyl-carrier protein] (n-C14:1) -> acyl carrier protein + 1,2-ditetradec-7-enoyl-sn-glycerol 3-phosphate  (cytosol)
   Genes: g.27712.CDS.562 or g.27712.CDS.1116 or g.27712.CDS.1415

101. CDP-diacylglycerol synthetase (n-C14:1) (DASYN141), EC 2.7.7.41
   CTP + H+ + 1,2-ditetradec-7-enoyl-sn-glycerol 3-phosphate -> CDP-1,2-ditetradec-7-enoylglycerol + Diphosphate  (cytosol)
   Genes: g.27712.CDS.433 or g.27712.CDS.1613

102. Phosphatidylserine syntase (n-C14:1) (PSSA141), EC 2.7.8.8
   CDP-1,2-ditetradec-7-enoylglycerol + L-serine -> CMP + H+ + phosphatidylserine (ditetradec-7-enoyl, n-C14:1)  (cytosol)
   Genes: g.27712.CDS.256

103. Phosphatidylserine decarboxylase (n-C14:1) (PSD141), EC 4.1.1.65
   H+ + phosphatidylserine (ditetradec-7-enoyl, n-C14:1) -> CO2 + phosphatidylethanolamine (ditetradec-7-enoyl, n-C14:1)  (cytosol)
   Genes: g.27712.CDS.147

104. 1-hexadecanoyl-sn-glycerol 3-phosphate O-acyltransferase (n-C16:0) (AGPAT160), EC 2.3.1.51
   1-hexadecanoyl-sn-glycerol 3-phosphate + Palmitoyl-ACP (n-C16:0ACP) -> acyl carrier protein + 1,2-dihexadecanoyl-sn-glycerol 3-phosphate  (cytosol)
   Genes: g.27712.CDS.1116 or g.27712.CDS.1415 or g.27712.CDS.562

105. 1-hexadec-7-enoyl-sn-glycerol 3-phosphate O-acyltransferase (n-C16:1) (AGPAT161), EC 2.3.1.51
   1-hexadec-9-enoyl-sn-glycerol 3-phosphate + cis-hexadec-9-enoyl-[acyl-carrier protein] (n-C16:1) -> acyl carrier protein + 1,2-dihexadec-9-enoyl-sn-glycerol 3-phosphate  (cytosol)
   Genes: g.27712.CDS.1116 or g.27712.CDS.1415 or g.27712.CDS.562

106. CDP-diacylglycerol synthetase (n-C16:1) (DASYN161), EC 2.7.7.41
   CTP + H+ + 1,2-dihexadec-9-enoyl-sn-glycerol 3-phosphate -> CDP-1,2-dihexadec-9-enoylglycerol + Diphosphate  (cytosol)
   Genes: g.27712.CDS.1613 or g.27712.CDS.433

107. Phosphatidylserine syntase (n-C16:1) (PSSA161), EC 2.7.8.8
   CDP-1,2-dihexadec-9-enoylglycerol + L-serine -> CMP + H+ + phosphatidylserine (dihexadec-9-enoyl, n-C16:1)  (cytosol)
   Genes: g.27712.CDS.256

108. Phosphatidylserine decarboxylase (n-C16:1) (PSD161), EC 4.1.1.65
   H+ + phosphatidylserine (dihexadec-9-enoyl, n-C16:1) -> CO2 + phosphatidylethanolamine (dihexadec-9enoyl, n-C16:1)  (cytosol)
   Genes: g.27712.CDS.147

109. 1-octadec-7-enoyl-sn-glycerol 3-phosphate O-acyltransferase (n-C18:1) (AGPAT181), EC 2.3.1.51
   1-octadec-11-enoyl-sn-glycerol 3-phosphate + cis-octadec-11-enoyl-[acyl-carrier protein] (n-C18:1) -> acyl carrier protein + 1,2-dioctadec-11-enoyl-sn-glycerol 3-phosphate  (cytosol)
   Genes: g.27712.CDS.562 or g.27712.CDS.1116 or g.27712.CDS.1415

110. CDP-diacylglycerol synthetase (n-C18:1) (DASYN181), EC 2.7.7.41
   CTP + H+ + 1,2-dioctadec-11-enoyl-sn-glycerol 3-phosphate -> CDP-1,2-dioctadec-11-enoylglycerol + Diphosphate  (cytosol)
   Genes: g.27712.CDS.433 or g.27712.CDS.1613

111. Phosphatidylserine syntase (n-C18:1) (PSSA181), EC 2.7.8.8
   CDP-1,2-dioctadec-11-enoylglycerol + L-serine -> CMP + H+ + phosphatidylserine (dioctadec-11-enoyl, n-C18:1)  (cytosol)
   Genes: g.27712.CDS.256

112. Phosphatidylserine decarboxylase (n-C18:1) (PSD181), EC 4.1.1.65
   H+ + phosphatidylserine (dioctadec-11-enoyl, n-C18:1) -> CO2 + phosphatidylethanolamine (dioctadec-11-enoyl, n-C18:1)  (cytosol)
   Genes: g.27712.CDS.147

113. S-adenosylhomocysteine nucleosidase (AHCYSNS), EC 3.2.2.9
   S-Adenosyl-L-homocysteine + H2O -> Adenine + S-Ribosyl-L-homocysteine  (cytosol)

114. diacylglycerol kinase (n-C12:0) (DAGK120), EC 2.7.1.107
   1,2-Diacyl-sn-glycerol (didodecanoyl, n-C12:0) + ATP -> ADP + H+ + 1,2-didodecanoyl-sn-glycerol 3-phosphate  (cytosol)
   Genes: g.27712.CDS.621

115. diacylglycerol kinase (n-C14:0) (DAGK140), EC 2.7.1.107
   1,2-Diacyl-sn-glycerol (ditetradecanoyl, n-C14:0) + ATP -> ADP + H+ + 1,2-ditetradecanoyl-sn-glycerol 3-phosphate  (cytosol)
   Genes: g.27712.CDS.621

116. diacylglycerol kinase (n-C14:1) (DAGK141), EC 2.7.1.107
   1,2-Diacyl-sn-glycerol (ditetradec-7-enoyl, n-C14:1) + ATP -> ADP + H+ + 1,2-ditetradec-7-enoyl-sn-glycerol 3-phosphate  (cytosol)
   Genes: g.27712.CDS.621

117. diacylglycerol kinase (n-C16:0) (DAGK160), EC 2.7.1.107
   1,2-Diacyl-sn-glycerol (dihexadecanoyl, n-C16:0) + ATP -> ADP + H+ + 1,2-dihexadecanoyl-sn-glycerol 3-phosphate  (cytosol)
   Genes: g.27712.CDS.621

118. diacylglycerol kinase (n-C16:1) (DAGK161), EC 2.7.1.107
   1,2-Diacyl-sn-glycerol (dihexadec-9-enoyl, n-C16:1) + ATP -> ADP + H+ + 1,2-dihexadec-9-enoyl-sn-glycerol 3-phosphate  (cytosol)
   Genes: g.27712.CDS.621

119. diacylglycerol kinase (n-C18:0) (DAGK180), EC 2.7.1.107
   1,2-Diacyl-sn-glycerol (dioctadecanoyl, n-C18:0) + ATP -> ADP + H+ + 1,2-dioctadecanoyl-sn-glycerol 3-phosphate  (cytosol)
   Genes: g.27712.CDS.621

120. diacylglycerol kinase (n-C18:1) (DAGK181), EC 2.7.1.107
   1,2-Diacyl-sn-glycerol (dioctadec-11-enoyl, n-C18:1) + ATP -> ADP + H+ + 1,2-dioctadec-11-enoyl-sn-glycerol 3-phosphate  (cytosol)
   Genes: g.27712.CDS.621

121. Glycerophosphodiester Phosphodiesterase (Glycerophosphocholine) (GPDDA1), EC 3.1.4.2, 3.1.4.46
   sn-Glycero-3-phosphocholine + H2O -> Choline + Glycerol 3-phosphate + H+  (cytosol)
   Genes: g.27712.CDS.426

122. Glycerophosphodiester phosphodiesterase (Glycerophosphoethanolamine) (GPDDA2), EC 3.1.4.46
   sn-Glycero-3-phosphoethanolamine + H2O -> Ethanolamine + Glycerol 3-phosphate + H+  (cytosol)
   Genes: g.27712.CDS.426

123. Glycerophosphodiester phosphodiesterase (Glycerophosphoglycerol) (GPDDA4), EC 3.1.4.46
   Glycerophosphoglycerol + H2O -> Glycerol 3-phosphate + Glycerol + H+  (cytosol)
   Genes: g.27712.CDS.426

124. anteisoheptadecanoyl-Diacylglycerol kinase (IAHDGK), EC 2.7.1.107
   1,2-Dianteisoheptadecanoyl-sn-glycerol + ATP -> ADP + H+ + 1,2-dianteisoheptadecanoyl-sn-glycerol 3-phosphate (14-methyl-hexadecanoyl, anteiso-C17)  (cytosol)
   Genes: g.27712.CDS.621

125. anteisopentadecanoyl-Diacylglycerol kinase (IAPDGK), EC 2.7.1.107
   1,2-Dianteisopentadecanoyl-sn-glycerol + ATP -> ADP + H+ + 1,2-dianteisopentadecanoyl-sn-glycerol 3-phosphate (12-methyl-tetradecanoyl, anteiso-C15)  (cytosol)
   Genes: g.27712.CDS.621

126. isoheptadecanoyl-Diacylglycerol kinase (IHDGK), EC 2.7.1.107
   1,2-Diisoheptadecanoyl-sn-glycerol + ATP -> ADP + H+ + 1,2-diisoheptadecanoyl-sn-glycerol 3-phosphate (15-methyl-hexadecanoyl, iso-C17)  (cytosol)
   Genes: g.27712.CDS.621

127. isohexadecanoyl-Diacylglycerol kinase (IHXDGK), EC 2.7.1.107
   1,2-Diisohexadecanoyl-sn-glycerol + ATP -> ADP + H+ + 1,2-diisohexadecanoyl-sn-glycerol 3-phosphate (14-methyl-pentadecanoyl, iso-C16)  (cytosol)
   Genes: g.27712.CDS.621

128. isopentadecanoyl-Diacylglycerol kinase (IPDGK), EC 2.7.1.107
   1,2-Diisopentadecanoyl-sn-glycerol + ATP -> ADP + H+ + 1,2-diisopentadecanoyl-sn-glycerol 3-phosphate (13-methyl-tetradecanoyl, iso-C15)  (cytosol)
   Genes: g.27712.CDS.621

129. isotetradecanoyl-Diacylglycerol kinase (ITDGK), EC 2.7.1.107
   1,2-Diisotetradecanoyl-sn-glycerol + ATP -> ADP + H+ + 1,2-diisotetradecanoyl-sn-glycerol 3-phosphate (12-methyl-tridecanoyl, iso-C14)  (cytosol)
   Genes: g.27712.CDS.621

130. Phosphoethanolamine Cytidyltransferase (PETHCT), EC 2.7.7.14
   CTP + O-phosphonatoethanaminium(1-) + H+ -> CDP-ethanolamine(1-) + Diphosphate  (cytosol)
   Genes: g.27712.CDS.1402